Isopentenyl diphosphate biosynthesis via DXP pathway in Nitrosospira multiformis ATCC 25196

Class: Isoprenoid biosynthesis. Proteins placed by automatic annotation (unreviewed entries).

Sub-pathway: isopentenyl diphosphate from 1-deoxy-D-xylulose 5-phosphate
Step 5 of 6: (E)-4-hydroxy-3-methylbut-2-enyl-diphosphate synthase (flavodoxin) (EC 1.17.7.3). Genes: ispG (Nmul_A2377, Q2Y6F5)
  (2E)-4-hydroxy-3-methylbut-2-enyl diphosphate + oxidized [flavodoxin] + H2O + 2 H(+) = 2-C-methyl-D-erythritol 2,4-cyclic diphosphate + reduced [flavodoxin] [RHEA:43604]
Step 6 of 6: 4-hydroxy-3-methylbut-2-enyl diphosphate reductase (EC 1.17.7.4). Genes: ispH (Nmul_A0089, Q2YCX3)
  dimethylallyl diphosphate + 2 oxidized [2Fe-2S]-[ferredoxin] + H2O = (2E)-4-hydroxy-3-methylbut-2-enyl diphosphate + 2 reduced [2Fe-2S]-[ferredoxin] + 2 H(+) [RHEA:24825]
  isopentenyl diphosphate + 2 oxidized [2Fe-2S]-[ferredoxin] + H2O = (2E)-4-hydroxy-3-methylbut-2-enyl diphosphate + 2 reduced [2Fe-2S]-[ferredoxin] + 2 H(+) [RHEA:24488]
